fatty acid β-oxidation II (peroxisome)

Organism: Zea mays Oh7B
Source: MaizeGDB_E2P2_Oh7B E2P2 pathway table (computationally predicted pathway/genome database)

Reaction steps:
1. a 2,3,4-saturated fatty acid + coenzyme A + ATP => a 2,3,4-saturated fatty acyl CoA + diphosphate + AMP (EC 6.2.1; ACYLCOASYN-RXN)
   no enzyme is linked to this step in the database
2. a 2,3,4-saturated fatty acyl CoA + dioxygen => a (2E)-2-enoyl-CoA + hydrogen peroxide (EC 1.3.3.6; RXN-11026)
   enzyme: acyl-CoA oxidase, encoded by Zm00038ab017630, Zm00038ab017640, Zm00038ab085080, Zm00038ab126310, Zm00038ab150770, Zm00038ab170110, Zm00038ab172720, Zm00038ab259880, Zm00038ab264890, Zm00038ab288460, Zm00038ab391800, Zm00038ab395520, Zm00038ab432890
3. a (2E)-2-enoyl-CoA + H2O <=> a 2,3,4-saturated (3S)-3-hydroxyacyl-CoA (EC 4.2.1.17; ENOYL-COA-HYDRAT-RXN)
   enzyme: enoyl-CoA hydratase, encoded by Zm00038ab023730, Zm00038ab118610, Zm00038ab206950, Zm00038ab241960, Zm00038ab241970, Zm00038ab254080, Zm00038ab254090, Zm00038ab292190, Zm00038ab325920, Zm00038ab348650
4. a 2,3,4-saturated (3S)-3-hydroxyacyl-CoA + NAD+ <=> a 2,3,4-saturated 3-oxoacyl-CoA + NADH + H+ (EC 1.1.1.35; OHACYL-COA-DEHYDROG-RXN)
   enzyme: 3-hydroxyacyl-CoA dehydrogenase, encoded by Zm00038ab206950, Zm00038ab241960, Zm00038ab241970, Zm00038ab292190, Zm00038ab348650, Zm00038ab378100
5. a 2,3,4-saturated 3-oxoacyl-CoA + coenzyme A => a 2,3,4-saturated fatty acyl CoA + acetyl-CoA (EC 2.3.1.16; KETOACYLCOATHIOL-RXN)
   enzyme: acetyl-CoA C-acyltransferase, encoded by Zm00038ab114560, Zm00038ab226480, Zm00038ab264050, Zm00038ab301090

Genes (28): Zm00038ab017630, Zm00038ab017640, Zm00038ab085080, Zm00038ab126310, Zm00038ab150770, Zm00038ab170110, Zm00038ab172720, Zm00038ab259880, Zm00038ab264890, Zm00038ab288460, Zm00038ab391800, Zm00038ab395520, Zm00038ab432890, Zm00038ab023730, Zm00038ab118610, Zm00038ab206950, Zm00038ab241960, Zm00038ab241970, Zm00038ab254080, Zm00038ab254090, Zm00038ab292190, Zm00038ab325920, Zm00038ab348650, Zm00038ab378100, Zm00038ab114560, Zm00038ab226480, Zm00038ab264050, Zm00038ab301090

Identifier: PWY-5136
Synonyms: fatty acid β-oxidation II (plants)
Pathway class: Fatty Acid Degradation
Part of: superpathway of glyoxylate cycle and fatty acid degradation
Linked pathways: a (2E)-2-enoyl-CoA -> fatty acid β-oxidation III (unsaturated, odd number); a 2,3,4-saturated (3S)-3-hydroxyacyl-CoA -> unsaturated, even numbered fatty acid β-oxidation
Evidence in the reference record: computational

Summary (from the reference record of this pathway):
The major site for fatty acid β-oxidation in animal cells is the mitochondrion. In plant cells, on the other side, the major sites are the peroxisome and glyoxysome (a specialized peroxisome found only in germinating seeds). The mitochondrion is also active, but is most likely reponsible only for degradation of branched-chain fatty acids. Another major difference lies in the structure of the enzymes. In animal mitochondria each enzyme of β-oxidation is a separate soluble protein. In contrast, plant peroxisomes and glyoxysomes contain multifunctional proteins (MFP) that catalyze multiple steps of the pathway. The main biochemical difference between the animal and bacterial β-oxidation pathway (see fatty acid β-oxidation I (generic)) and the plant peroxisomal counterpart lies in the first step, which converts an acyl-CoA to a (2E)-2-enoyl-CoA. In bacteria or animal mitochondria, this reaction is catalyzed by acyl-CoA dehydrogenase. The electrons removed by the oxidation pass through the respiratory chain to oxygen, generating water as the final product. In plant peroxisomes, this reaction is catalyzed by short-chain acyl-CoA oxidase. The electrons pass directly to oxygen and produce hydrogen peroxide, which is immediately cleaved by peroxisomal catalases. It is still debated whether fatty acids are activated to acyl-CoAs prior or after their transportation into peroxisomes. Two peroxisomal acyl-CoA synthetases have been recently identified and characterized from Arabidopsis thaliana [PMID 12366803]. Both enzymes are able to activate the full spectrum of fatty acids naturally found in the seed, and both genes are strongly induced during seed germination. These observations suggest that the two peroxisomal enzymes are involved in the fatty acid β-oxidation pathway.
